Alanine, serine, glycine metabolism in Physcomitrium patens

Organism: Physcomitrium patens. PlantSEED functional roles with their genes and reactions; genes were assigned by protein similarity to curated Arabidopsis enzymes.

Glutamate-glyoxylate aminotransferase (EC 2.6.1.4)
  genes: Phpat.025G004100.1, Phpat.016G026000.1, Phpat.005G039400.1
  2-Oxoglutarate + Glycine <=> L-Glutamate + Glyoxalate
L-alanine:glyoxylate aminotransferase (EC 2.6.1.44)
  genes: Phpat.025G004100.1, Phpat.016G026000.1, Phpat.005G039400.1, Phpat.010G087500.1, Phpat.001G096200.1, Phpat.010G022700.1, Phpat.021G044000.1, Phpat.018G026500.1
  2-Oxoglutarate + Glycine <=> L-Glutamate + Glyoxalate
  L-Alanine + Glyoxalate <=> Pyruvate + Glycine
Alanine transaminase (EC 2.6.1.2)
  genes: Phpat.010G041100.1, Phpat.002G015200.1, Phpat.025G004100.1, Phpat.016G026000.1, Phpat.005G039400.1
  2-Oxoglutarate + L-Alanine <=> Pyruvate + L-Glutamate
Phosphoserine aminotransferase (EC 2.6.1.52)
  genes: Phpat.009G059800.1
  2-Oxoglutarate + phosphoserine <=> L-Glutamate + 3-Phosphonooxypyruvate
Phosphoserine phosphatase (EC 3.1.3.3)
  genes: Phpat.008G062000.1
  H2O + phosphoserine => Phosphate + L-Serine
Serine--glyoxylate aminotransferase (EC 2.6.1.45)
  genes: Phpat.001G096200.1, Phpat.010G022700.1, Phpat.021G044000.1, Phpat.018G026500.1
  Glyoxalate + L-Serine <=> Glycine + Hydroxypyruvate
Low-specificity L-threonine aldolase (EC 4.1.2.48)
  genes: Phpat.004G116000.1
  L-Threonine <=> Glycine + Acetaldehyde
  L-Allothreonine <=> Glycine + Acetaldehyde
Serine hydroxymethyltransferase (EC 2.1.2.1)
  genes: Phpat.001G111000.1, Phpat.014G034900.1, Phpat.015G027900.1, Phpat.004G042600.1, Phpat.009G051300.1, Phpat.004G079200.1, Phpat.012G055900.1, Phpat.013G002200.1, Phpat.013G002400.1
  H2O + Glycine + 5-10-Methylenetetrahydrofolate <=> L-Serine + Tetrahydrofolate
Serine racemase (EC 5.1.1.18)
  genes: Phpat.1Z047300.1
  L-Serine <=> D-Serine
D-serine dehydratase (EC 4.3.1.18)
  genes: Phpat.1Z047300.1
  D-Serine => NH3 + Pyruvate
5,10-methenyltetrahydrofolate to 5-formyltetrahydrofolate hydrolase
  genes: Phpat.001G111000.1, Phpat.014G034900.1, Phpat.015G027900.1, Phpat.004G042600.1, Phpat.009G051300.1, Phpat.004G079200.1, Phpat.012G055900.1, Phpat.013G002200.1, Phpat.013G002400.1
  H2O + 5-10-Methenyltetrahydrofolate <=> H+ + 5-Formyltetrahydrofolate
Cysteine desulfurase (EC 2.8.1.7), IscS subfamily
  genes: Phpat.002G089700.1, Phpat.001G076000.1
  2 S-Adenosyl-L-methionine + L-Cysteine + Dethiobiotin => L-Alanine + 2 L-Methionine + BIOT + 2 5'-Deoxyadenosine
Cysteine desulfurase (EC 2.8.1.7), SufS subfamily
  genes: Phpat.024G036400.1, Phpat.023G025400.1
  L-Cysteine + L-Cysteine-Desulfurases <=> L-Alanine + H+ + Persulfurated-L-cysteine-desulfurases

Class: Amino acids

MetaCyc pathways covered: L-alanine biosynthesis II; glycine biosynthesis III; D-serine metabolism; L-alanine biosynthesis III; L-serine biosynthesis I